Clusters of the STRING functional association network
Organism: Arachis hypogaea

Mixed, incl. Receptor-like protein kinase FERONIA-like, and Receptor-like cytosolic serine/threonine-protein kinase RBK1/2/STUNTED: Ahy_B06g085923, Ahy_B05g078660, Ahy_A10g047473, Ahy_A08g040947, Ahy_A06g030599
EMC complex: Ahy_B06g081183, Ahy_B06g085750, Ahy_B04g070081, Ahy_A10g048168, Ahy_A08g038850, Ahy_A08g040930
TIM23 mitochondrial import inner membrane translocase complex, and Protein insertion into mitochondrial inner membrane: Ahy_B10g100450, Ahy_B10g100489, Ahy_B10g100500, Ahy_B10g100791, Ahy_B09g094575, Ahy_B09g097410, Ahy_B08g089030, Ahy_B08g089093, Ahy_B08g089073, Ahy_B08g089419, Ahy_B08g089417, Ahy_B08g094235, Ahy_B08g094354, Ahy_B07g087302, Ahy_B07g088723, Ahy_B07g088745, Ahy_B07g088722, Ahy_B07g088724, Ahy_B07g088717, Ahy_B06g081732, Ahy_B06g081733, Ahy_B06g085626, Ahy_B05g073783, Ahy_B04g072099, Ahy_B04g072083, Ahy_B04g072124, Ahy_B04g072141, Ahy_A03g012445, Ahy_B03g067588, Ahy_B03g068385, Ahy_B02g060680, Ahy_B02g060677, Ahy_B01g052080, Ahy_B01g052192, Ahy_A10g051295, Ahy_A09g041500, Ahy_A09g043820, Ahy_A09g045607, Ahy_A08g038343, Ahy_A08g038999, Ahy_A08g039124, Ahy_A08g040877, Ahy_A08g040878, Ahy_A08g041044, Ahy_A08g041192, Ahy_A07g031243, Ahy_A07g031228, Ahy_A07g031242, Ahy_A06g026006, Ahy_A06g026011, Ahy_A06g027762, Ahy_A05g024367, Ahy_A04g017151, Ahy_A04g018197, Ahy_A04g021581, Ahy_A03g016112, Ahy_A02g007352, Ahy_A01g004588, Ahy_A01g004641
TIM23 mitochondrial import inner membrane translocase complex, and Protein insertion into mitochondrial inner membrane: Ahy_B10g100489, Ahy_B10g100500, Ahy_B10g100791, Ahy_B09g097410, Ahy_B08g089030, Ahy_B08g089073, Ahy_B08g089417, Ahy_B08g094235, Ahy_B08g094354, Ahy_B07g087302, Ahy_B07g088723, Ahy_B07g088745, Ahy_B07g088722, Ahy_B07g088724, Ahy_B07g088717, Ahy_B06g081732, Ahy_B06g081733, Ahy_B06g085626, Ahy_B05g073783, Ahy_B04g072099, Ahy_B04g072083, Ahy_B04g072124, Ahy_B04g072141, Ahy_A03g012445, Ahy_B03g067588, Ahy_B03g068385, Ahy_B02g060680, Ahy_B02g060677, Ahy_B01g052080, Ahy_B01g052192, Ahy_A10g051295, Ahy_A09g041500, Ahy_A09g043820, Ahy_A09g045607, Ahy_A08g038343, Ahy_A08g038999, Ahy_A08g039124, Ahy_A08g040877, Ahy_A08g040878, Ahy_A08g041192, Ahy_A07g031243, Ahy_A07g031228, Ahy_A07g031242, Ahy_A06g026006, Ahy_A06g026011, Ahy_A06g027762, Ahy_A05g024367, Ahy_A04g017151, Ahy_A04g018197, Ahy_A04g021581, Ahy_A03g016112, Ahy_A02g007352, Ahy_A01g004588, Ahy_A01g004641
TIM23 mitochondrial import inner membrane translocase complex: Ahy_B10g100489, Ahy_B10g100500, Ahy_B10g100791, Ahy_B09g097410, Ahy_B08g089073, Ahy_B08g094354, Ahy_B07g087302, Ahy_B07g088723, Ahy_B07g088722, Ahy_B07g088717, Ahy_B06g081732, Ahy_B06g081733, Ahy_B05g073783, Ahy_B02g060677, Ahy_B01g052080, Ahy_A10g051295, Ahy_A09g041500, Ahy_A09g043820, Ahy_A08g038343, Ahy_A08g038999, Ahy_A08g040877, Ahy_A08g040878, Ahy_A07g031243, Ahy_A07g031242, Ahy_A06g026006, Ahy_A06g026011, Ahy_A06g027762, Ahy_A05g024367, Ahy_A02g007352, Ahy_A01g004588
TIM23 mitochondrial import inner membrane translocase complex: Ahy_B10g100489, Ahy_B10g100500, Ahy_B10g100791, Ahy_B09g097410, Ahy_B08g089073, Ahy_B08g094354, Ahy_B07g087302, Ahy_B07g088723, Ahy_B07g088722, Ahy_B07g088717, Ahy_B06g081732, Ahy_B06g081733, Ahy_B05g073783, Ahy_B02g060677, Ahy_B01g052080, Ahy_A09g043820, Ahy_A08g038343, Ahy_A08g038999, Ahy_A08g040878, Ahy_A06g026006, Ahy_A06g026011, Ahy_A06g027762, Ahy_A05g024367, Ahy_A02g007352, Ahy_A01g004588
TIM23 mitochondrial import inner membrane translocase complex: Ahy_B10g100489, Ahy_B10g100500, Ahy_B10g100791, Ahy_B09g097410, Ahy_B08g089073, Ahy_B08g094354, Ahy_B07g087302, Ahy_B07g088723, Ahy_B07g088722, Ahy_B07g088717, Ahy_B06g081732, Ahy_B05g073783, Ahy_B02g060677, Ahy_B01g052080, Ahy_A09g043820, Ahy_A08g038999, Ahy_A06g027762, Ahy_A05g024367, Ahy_A02g007352, Ahy_A01g004588
TIM23 mitochondrial import inner membrane translocase complex: Ahy_B10g100489, Ahy_B10g100500, Ahy_B09g097410, Ahy_B08g094354, Ahy_B07g087302, Ahy_B07g088723, Ahy_B07g088722, Ahy_B05g073783, Ahy_B01g052080, Ahy_A09g043820, Ahy_A08g038999, Ahy_A06g027762, Ahy_A05g024367, Ahy_A02g007352, Ahy_A01g004588
TIM23 mitochondrial import inner membrane translocase complex: Ahy_B10g100489, Ahy_B07g087302, Ahy_B07g088723, Ahy_B07g088722, Ahy_B05g073783, Ahy_B01g052080, Ahy_A09g043820, Ahy_A08g038999, Ahy_A06g027762, Ahy_A05g024367
Mixed, incl. Tim44-like, and Allinase: Ahy_B10g100489, Ahy_B07g087302, Ahy_B07g088722, Ahy_B05g073783, Ahy_A06g027762
Mitochondrial import inner membrane translocase subunit Tim21, and TIM23 mitochondrial import inner membrane translocase complex: Ahy_B10g100500, Ahy_B09g097410, Ahy_B08g094354, Ahy_A02g007352, Ahy_A01g004588
Tim44-like, and PAM complex, Tim23 associated import motor: Ahy_B10g100791, Ahy_B08g089073, Ahy_B07g088717, Ahy_B06g081732, Ahy_B02g060677
Mixed, incl. Syntaxin 6, N-terminal, and Chitinase Cts1-like: Ahy_B04g069921, Ahy_B03g063560, Ahy_A09g046547, Ahy_A06g030851, Ahy_A04g017476
Protein insertion into mitochondrial inner membrane, and Tim10-like: Ahy_B08g089030, Ahy_B08g094235, Ahy_B07g088745, Ahy_B06g085626, Ahy_B04g072099, Ahy_B04g072083, Ahy_B04g072124, Ahy_B04g072141, Ahy_A03g012445, Ahy_B03g067588, Ahy_B03g068385, Ahy_B02g060680, Ahy_B01g052192, Ahy_A09g045607, Ahy_A08g039124, Ahy_A08g041192, Ahy_A07g031228, Ahy_A04g017151, Ahy_A04g018197, Ahy_A04g021581, Ahy_A03g016112, Ahy_A01g004641
TIM22 mitochondrial import inner membrane insertion complex, and Tim10-like: Ahy_B07g088745, Ahy_B04g072099, Ahy_B04g072083, Ahy_B03g067588, Ahy_B03g068385, Ahy_B02g060680, Ahy_A08g039124, Ahy_A08g041192, Ahy_A04g018197, Ahy_A03g016112, Ahy_A01g004641
Tim10-like, and Mitochondrion targeting sequence binding: Ahy_B04g072099, Ahy_B03g067588, Ahy_B02g060680, Ahy_A08g039124, Ahy_A08g041192
Tim10-like, and Sulfhydryl oxidase ALR/ERV: Ahy_B08g089030, Ahy_B08g094235, Ahy_B06g085626, Ahy_A09g045607, Ahy_A04g017151, Ahy_A04g021581
Dullard phosphatase domain, eukaryotic, and Domain found in Dishevelled, Egl-10, and Pleckstrin: A0A444WT13, Ahy_B10g100566, Ahy_B10g101553, Ahy_B10g102616, Ahy_B05g079544, Ahy_B01g052681, Ahy_A10g050610, Ahy_A10g051259, Ahy_A08g038358, Ahy_A07g031868, Ahy_A07g033590, Ahy_A04g018595, Ahy_A02g005259, Ahy_A02g006149
Dullard phosphatase domain, eukaryotic, and Domain found in Dishevelled, Egl-10, and Pleckstrin: A0A444WT13, Ahy_B10g101553, Ahy_B10g102616, Ahy_B05g079544, Ahy_A10g051259, Ahy_A04g018595, Ahy_A02g005259, Ahy_A02g006149
Mixed, incl. Calcium-binding EGF-like domain, and AGC-kinase, C-terminal: Ahy_B10g103704, Ahy_B08g089282, Ahy_B06g085822, Ahy_B06g085959, Ahy_B04g072276, Ahy_B03g066198, Ahy_B01g052756, Ahy_A10g049073, Ahy_A09g041634, Ahy_A06g030596
Outer mitochondrial membrane protein complex, and Zinc/iron permease, fungal/plant: Ahy_B10g102509, Ahy_B09g094497, Ahy_B08g093824, Ahy_B07g088044, Ahy_B06g083876, Ahy_B06g084754, Ahy_B05g076713, Ahy_B04g069015, Ahy_B04g070491, Ahy_B04g070496, Ahy_B03g062440, Ahy_B03g065590, Ahy_B03g067315, Ahy_B02g058480, Ahy_B02g058799, Ahy_B02g059694, Ahy_B01g054868, Ahy_B01g054946, Ahy_B01g055049, Ahy_A08g039569, Ahy_A07g030997, Ahy_A07g031825, Ahy_A07g032444, Ahy_A07g035918, Ahy_A06g028969, Ahy_A06g029719, Ahy_A06g030138, Ahy_A05g021688, Ahy_A05g022523, Ahy_A04g020414, Ahy_A04g020502, Ahy_A04g021578, Ahy_A03g015862, Ahy_A02g008974, Ahy_A02g009347, Ahy_A01g000775, Ahy_A01g001548, Ahy_A01g004377
Outer mitochondrial membrane protein complex, and Zinc/iron permease: Ahy_B10g102509, Ahy_B09g094497, Ahy_B08g093824, Ahy_B07g088044, Ahy_B06g083876, Ahy_B05g076713, Ahy_B04g069015, Ahy_B04g070491, Ahy_B04g070496, Ahy_B03g062440, Ahy_B03g065590, Ahy_B03g067315, Ahy_B02g058480, Ahy_B02g058799, Ahy_B02g059694, Ahy_B01g054868, Ahy_B01g054946, Ahy_B01g055049, Ahy_A08g039569, Ahy_A07g030997, Ahy_A07g031825, Ahy_A07g035918, Ahy_A06g028969, Ahy_A06g030138, Ahy_A05g021688, Ahy_A05g022523, Ahy_A04g020414, Ahy_A04g020502, Ahy_A03g015862, Ahy_A02g008974, Ahy_A02g009347, Ahy_A01g000775, Ahy_A01g001548
Outer mitochondrial membrane protein complex, and Zinc/iron permease, fungal/plant: Ahy_B10g102509, Ahy_B09g094497, Ahy_B08g093824, Ahy_B07g088044, Ahy_B06g083876, Ahy_B05g076713, Ahy_B04g070491, Ahy_B03g062440, Ahy_B03g065590, Ahy_B03g067315, Ahy_B02g058480, Ahy_B02g058799, Ahy_B02g059694, Ahy_B01g054868, Ahy_B01g054946, Ahy_B01g055049, Ahy_A08g039569, Ahy_A07g030997, Ahy_A07g031825, Ahy_A07g035918, Ahy_A06g030138, Ahy_A05g021688, Ahy_A04g020414, Ahy_A03g015862, Ahy_A02g008974, Ahy_A02g009347, Ahy_A01g000775, Ahy_A01g001548
Outer mitochondrial membrane protein complex, and MICOS complex subunit Mic10: Ahy_B10g102509, Ahy_B09g094497, Ahy_B08g093824, Ahy_B07g088044, Ahy_B05g076713, Ahy_B03g062440, Ahy_B03g065590, Ahy_B03g067315, Ahy_B02g058480, Ahy_B02g058799, Ahy_B02g059694, Ahy_B01g054868, Ahy_B01g055049, Ahy_A08g039569, Ahy_A07g030997, Ahy_A07g031825, Ahy_A05g021688, Ahy_A04g020414, Ahy_A03g015862, Ahy_A02g008974, Ahy_A02g009347, Ahy_A01g000775, Ahy_A01g001548
Outer mitochondrial membrane protein complex: Ahy_B10g102509, Ahy_B09g094497, Ahy_B08g093824, Ahy_B07g088044, Ahy_B03g062440, Ahy_B03g067315, Ahy_B02g058480, Ahy_B02g058799, Ahy_B02g059694, Ahy_B01g054868, Ahy_B01g055049, Ahy_A08g039569, Ahy_A07g031825, Ahy_A04g020414, Ahy_A03g015862, Ahy_A02g009347, Ahy_A01g000775, Ahy_A01g001548
Mixed, incl. Calcium-binding EGF-like domain, and AGC-kinase, C-terminal: Ahy_B10g103704, Ahy_B06g085822, Ahy_B04g072276, Ahy_B01g052756, Ahy_A09g041634
Outer mitochondrial membrane protein complex: Ahy_B10g102509, Ahy_B07g088044, Ahy_B03g062440, Ahy_B02g058799, Ahy_B02g059694, Ahy_B01g054868, Ahy_B01g055049, Ahy_A07g031825, Ahy_A04g020414, Ahy_A02g009347, Ahy_A01g000775, Ahy_A01g001548
Mitochondrial calcium ion transport: Ahy_B10g103993, Ahy_B10g104418, Ahy_B10g105435, Ahy_B10g105569, Ahy_B09g097584, Ahy_B09g098322, Ahy_B08g089308, Ahy_B08g089291, Ahy_B08g090082, Ahy_B08g091410, Ahy_B07g086240, Ahy_B07g086498, Ahy_B07g087364, Ahy_B07g087717, Ahy_B07g087759, Ahy_B06g079809, Ahy_B06g085816, Ahy_B06g086089, Ahy_B05g074363, Ahy_B05g077730, Ahy_B05g079142, Ahy_B05g079436, Ahy_B04g073259, Ahy_B03g062618, Ahy_B03g064520, Ahy_B03g067571, Ahy_B03g068366, Ahy_B02g057434, Ahy_B01g051556, Ahy_B01g055282, Ahy_B01g056622, Ahy_B01g056985, Ahy_A10g047313, Ahy_A10g048236, Ahy_A10g048469, Ahy_A10g048879, Ahy_A10g050413, Ahy_A08g037677, Ahy_A08g040508, Ahy_A08g040938, Ahy_A07g032826, Ahy_A07g034017, Ahy_A07g034716, Ahy_A06g026209, Ahy_A06g030691, Ahy_A05g023870, Ahy_A05g025748, Ahy_A04g017727, Ahy_A04g017938, Ahy_A04g018673, Ahy_A04g019457, Ahy_A04g019480, Ahy_A03g012143, Ahy_A03g013386, Ahy_A03g016096, Ahy_A02g009817, Ahy_A01g000227, Ahy_A01g001294, Ahy_A01g003084, Ahy_A01g004200
Mitochondrial calcium ion transport: Ahy_B10g103993, Ahy_B10g104418, Ahy_B10g105435, Ahy_B10g105569, Ahy_B09g097584, Ahy_B09g098322, Ahy_B08g089308, Ahy_B08g089291, Ahy_B08g090082, Ahy_B08g091410, Ahy_B07g086240, Ahy_B07g087364, Ahy_B07g087717, Ahy_B06g079809, Ahy_B06g085816, Ahy_B06g086089, Ahy_B05g074363, Ahy_B05g077730, Ahy_B05g079142, Ahy_B05g079436, Ahy_B04g073259, Ahy_B03g062618, Ahy_B03g067571, Ahy_B03g068366, Ahy_B02g057434, Ahy_B01g051556, Ahy_B01g055282, Ahy_B01g056622, Ahy_B01g056985, Ahy_A10g048236, Ahy_A10g048879, Ahy_A10g050413, Ahy_A08g037677, Ahy_A08g040508, Ahy_A08g040938, Ahy_A07g032826, Ahy_A07g034017, Ahy_A07g034716, Ahy_A06g026209, Ahy_A06g030691, Ahy_A05g023870, Ahy_A05g025748, Ahy_A04g017727, Ahy_A04g017938, Ahy_A04g018673, Ahy_A04g019457, Ahy_A04g019480, Ahy_A03g012143, Ahy_A03g013386, Ahy_A03g016096, Ahy_A02g009817, Ahy_A01g000227, Ahy_A01g001294, Ahy_A01g003084, Ahy_A01g004200
Uniplex complex, and Prohibitin: Ahy_B10g103993, Ahy_B10g104418, Ahy_B10g105569, Ahy_B09g097584, Ahy_B09g098322, Ahy_B08g089308, Ahy_B08g090082, Ahy_B07g086240, Ahy_B07g087364, Ahy_B07g087717, Ahy_B06g079809, Ahy_B06g086089, Ahy_B05g074363, Ahy_B05g077730, Ahy_B05g079436, Ahy_B04g073259, Ahy_B03g062618, Ahy_B03g067571, Ahy_B01g051556, Ahy_B01g055282, Ahy_A10g050413, Ahy_A08g037677, Ahy_A08g040508, Ahy_A08g040938, Ahy_A07g032826, Ahy_A07g034716, Ahy_A06g026209, Ahy_A05g023870, Ahy_A05g025748, Ahy_A04g017938, Ahy_A04g018673, Ahy_A04g019457, Ahy_A04g019480, Ahy_A03g012143, Ahy_A03g013386, Ahy_A03g016096, Ahy_A01g001294, Ahy_A01g004200
Uniplex complex, and Prohibitin: Ahy_B10g103993, Ahy_B10g105569, Ahy_B09g097584, Ahy_B09g098322, Ahy_B08g089308, Ahy_B07g086240, Ahy_B07g087364, Ahy_B07g087717, Ahy_B06g079809, Ahy_B06g086089, Ahy_B05g074363, Ahy_B05g077730, Ahy_B05g079436, Ahy_B04g073259, Ahy_B03g062618, Ahy_B03g067571, Ahy_B01g051556, Ahy_B01g055282, Ahy_A10g050413, Ahy_A08g037677, Ahy_A08g040508, Ahy_A08g040938, Ahy_A07g032826, Ahy_A07g034716, Ahy_A06g026209, Ahy_A05g023870, Ahy_A05g025748, Ahy_A04g019457, Ahy_A03g016096, Ahy_A01g001294, Ahy_A01g004200
Uniplex complex, and Multivesicular body assembly: Ahy_B10g103993, Ahy_B10g105569, Ahy_B09g097584, Ahy_B09g098322, Ahy_B08g089308, Ahy_B07g086240, Ahy_B07g087364, Ahy_B06g079809, Ahy_B06g086089, Ahy_B05g074363, Ahy_B05g077730, Ahy_B05g079436, Ahy_B03g067571, Ahy_B01g051556, Ahy_B01g055282, Ahy_A10g050413, Ahy_A08g037677, Ahy_A08g040938, Ahy_A07g032826, Ahy_A07g034716, Ahy_A06g026209, Ahy_A05g023870, Ahy_A05g025748, Ahy_A04g019457, Ahy_A03g016096, Ahy_A01g001294
Uniplex complex, and Multivesicular body assembly: Ahy_B10g103993, Ahy_B10g105569, Ahy_B09g097584, Ahy_B09g098322, Ahy_B08g089308, Ahy_B07g086240, Ahy_B07g087364, Ahy_B06g079809, Ahy_B06g086089, Ahy_B05g074363, Ahy_B05g077730, Ahy_B05g079436, Ahy_B03g067571, Ahy_B01g051556, Ahy_A10g050413, Ahy_A07g034716, Ahy_A06g026209, Ahy_A05g025748, Ahy_A03g016096, Ahy_A01g001294
Uniplex complex, and Multivesicular body assembly: Ahy_B10g103993, Ahy_B10g105569, Ahy_B09g098322, Ahy_B07g086240, Ahy_B06g086089, Ahy_B05g074363, Ahy_B05g077730, Ahy_B05g079436, Ahy_B01g051556, Ahy_A10g050413, Ahy_A07g034716, Ahy_A06g026209, Ahy_A03g016096, Ahy_A01g001294
Uniplex complex, and Multivesicular body assembly: Ahy_B10g105569, Ahy_B07g086240, Ahy_B06g086089, Ahy_B05g074363, Ahy_B05g079436, Ahy_A07g034716, Ahy_A03g016096
Uniplex complex, and Multivesicular body assembly: Ahy_B05g077730, Ahy_B01g051556, Ahy_A10g050413, Ahy_A06g026209, Ahy_A01g001294
Uniplex complex, and Multivesicular body assembly: Ahy_B08g089308, Ahy_B07g087364, Ahy_B06g079809, Ahy_B03g067571, Ahy_A05g025748
Uniplex complex, and Multivesicular body assembly: Ahy_B01g055282, Ahy_A08g037677, Ahy_A08g040938, Ahy_A07g032826, Ahy_A04g019457
Mixed, incl. CARD domain, and MCU family: Ahy_B07g087717, Ahy_B04g073259, Ahy_B03g062618, Ahy_A08g040508, Ahy_A01g004200
Chloroplast protein-transporting ATPase activity: Ahy_B10g104418, Ahy_B08g090082, Ahy_A04g018673, Ahy_A03g012143, Ahy_A03g013386
